Adenosylcobalamin biosynthesis in Alkalibaculum sporogenes

Class: Cofactor biosynthesis. Proteins placed by automatic annotation (unreviewed entries).

Sub-pathway: cob(II)yrinate a,c-diamide from sirohydrochlorin (anaerobic route)
Step 6 of 10: cobalt-precorrin-5B (C(1))-methyltransferase (EC 2.1.1.195). Genes: cbiD (GC105_10835, A0A6A7KB92)
  Co-precorrin-5B + S-adenosyl-L-methionine = Co-precorrin-6A + S-adenosyl-L-homocysteine [RHEA:26285]
Step 10 of 10: cobyrinate a,c-diamide synthase (glutamine-hydrolyzing) (EC 6.3.5.11). Genes: cbiA (GC105_10875, A0A6A7KAI5)
  cob(II)yrinate + 2 L-glutamine + 2 ATP + 2 H2O = cob(II)yrinate a,c diamide + 2 L-glutamate + 2 ADP + 2 phosphate + 2 H(+) [RHEA:26289]

Sub-pathway: adenosylcobalamin from cob(II)yrinate a,c-diamide
Step 5 of 7: adenosylcobinamide-phosphate guanylyltransferase (EC 2.7.7.62); adenosylcobinamide kinase (EC 2.7.1.156). Genes: cobU (GC105_14185, A0A6A7KCA6)
  adenosylcob(III)inamide phosphate + GTP + H(+) = adenosylcob(III)inamide-GDP + diphosphate [RHEA:22712]
  adenosylcob(III)inamide + ATP = adenosylcob(III)inamide phosphate + ADP + H(+) [RHEA:15769]
  adenosylcob(III)inamide + GTP = adenosylcob(III)inamide phosphate + GDP + H(+) [RHEA:15765]
Step 7 of 7: adenosylcobinamide-GDP ribazoletransferase (EC 2.7.8.26). Genes: cobS (GC105_14180, A0A6A7KBK0)
  alpha-ribazole 5'-phosphate + adenosylcob(III)inamide-GDP = adenosylcob(III)alamin 5'-phosphate + GMP + H(+) [RHEA:23560]
  alpha-ribazole + adenosylcob(III)inamide-GDP = adenosylcob(III)alamin + GMP + H(+) [RHEA:16049]

Not placed at a step:
Other members. Genes: cobK (GC105_03990, A0A6A7K676), cobK (GC105_10865, A0A6A7K9S9), cobJ (GC105_10860, A0A6A7K9X0), cbiM (GC105_10770, A0A6A7K9X3), cobI (GC105_10820, A0A6A7K9Y0), cbiE (GC105_10840, A0A6A7KA24), cobM (GC105_10850, A0A6A7KA67), cbiC (GC105_10830, A0A6A7KA97), cbiT (GC105_10845, A0A6A7KAA5), cbiN (GC105_10775, A0A6A7KAG2), cobD (GC105_10885, A0A6A7KBA2), cobQ (GC105_14190, A0A6A7KC54)
